D-tagatose 6-phosphate degradation in Leptotrichia wadei

Class: Carbohydrate metabolism. Proteins placed by automatic annotation (unreviewed entries).

Sub-pathway: D-glyceraldehyde 3-phosphate and glycerone phosphate from D-tagatose 6-phosphate
Step 2 of 2: tagatose-bisphosphate aldolase (EC 4.1.2.40). Genes: HMPREF3180_01332 (A0A134AAD7)
  D-tagatofuranose 1,6-bisphosphate = D-glyceraldehyde 3-phosphate + dihydroxyacetone phosphate [RHEA:22948]
